N-acetylmuramate degradation in Streptomyces violaceoruber

Class: Amino-sugar metabolism. Proteins placed by automatic annotation (unreviewed entries).

Member: N-acetylmuramic acid 6-phosphate etherase (EC 4.2.1.126). Genes: murQ (B1H20_14480, A0A1V0UB42)
  N-acetyl-D-muramate 6-phosphate + H2O = N-acetyl-D-glucosamine 6-phosphate + (R)-lactate [RHEA:26410]
